Glutathione biosynthesis in Aphis craccivora

Class: Sulfur metabolism. Proteins placed by automatic annotation (unreviewed entries).

Sub-pathway: glutathione from L-cysteine and L-glutamate
Step 1 of 2: glutamate--cysteine ligase (EC 6.3.2.2). Genes: FWK35_00006269 (A0A6G0Z0V3), FWK35_00006272 (A0A6G0Z1B8), FWK35_00006271 (A0A6G0Z1G4), FWK35_00006270 (A0A6G0Z1R6)
  L-cysteine + L-glutamate + ATP = gamma-L-glutamyl-L-cysteine + ADP + phosphate + H(+) [RHEA:13285]
Step 2 of 2: glutathione synthase (EC 6.3.2.3). Genes: FWK35_00019284 (A0A6G0YFV9)
  gamma-L-glutamyl-L-cysteine + glycine + ATP = glutathione + ADP + phosphate + H(+) [RHEA:13557]
  gamma-L-glutamyl-(2S)-2-aminobutanoate + glycine + ATP = ophthalmate + ADP + phosphate + H(+) [RHEA:72075]

Not placed at a step:
Other members. Genes: FWK35_00012129 (A0A6G0ZLB5)
